ntsr2
Organism: Xenopus tropicalis

Ligands in cell-cell communication lists:
1. nts: listed by ConnectomeDB2025; inferred from the human pair; PMID 11801734, 9851594